Vasopressin-regulated water reabsorption - Bos taurus (cow)
KEGG pathway bta04962
Organism: Bos taurus (cow) (Eukaryotes > Animals > Mammals > Artiodactyla)
Genes are placed on KEGG's reference pathway by orthology. The organism may not use every step.
Class: Organismal Systems > Excretory system

In the kidney, the antidiuretic hormone vasopressin (AVP) is a critical regulator of water homeostasis by controlling the water movement from lumen to the interstitium for water reabsorption and adjusting the urinary water excretion. In normal physiology, AVP is secreted into the circulation by the posterior pituitary gland, in response to an increase in serum osmolality or a decrease in effective circulating volume. When reaching the kidney, AVP binds to V2 receptors on the basolateral surface of the collecting duct epithelium, triggering a G-protein-linked signaling cascade, which leads to water channel aquaporin-2 (AQP2) vesicle insertion into the apical plasma membrane. This results in higher water permeability in the collecting duct and, driven by an osmotic gradient, pro-urinary water then passes the membrane through AQP2 and leaves the cell on the basolateral side via AQP3 and AQP4 water channels, which are constitutively expressed on the basolateral side of these cells. When isotonicity is restored, reduced blood AVP levels results in AQP2 internalization, leaving the apical membrane watertight again.

Interactions and regulation (reference wiring, genes placed by orthology):
Key: -> activation, -| inhibition, => induced expression, =| repressed expression, --- binding, -+- dissociation, ..> indirect effect, -/- lost interaction, ... state change.
VAMP2 --- STX4
AVP -> AVPR2
AVPR2 -> GNAS
GNAS -> ADCY6/ADCY3/ADCY9
ADCY6/ADCY3/ADCY9 -> 3',5'-Cyclic AMP
3',5'-Cyclic AMP -> PRKACA/PRKACB/PRKX
PRKACA/PRKACB/PRKX -> ARHGDIB/ARHGDIA/ARHGDIG; CREB1 group (CREB1, CREB3, CREB3L3, CREB3L1, CREB3L4, CREB3L2, CREB5)
PRKACA/PRKACB/PRKX -> AQP2 (phosphorylation)
CREB1 group => AQP2

Genes:
AVPR2 (281642): vasopressin V2 receptor [K04228]
PRKACA (282322): cAMP-dependent protein kinase catalytic subunit alpha [K04345; EC 2.7.11.11]
PRKACB (282323): cAMP-dependent protein kinase catalytic subunit beta [K04345; EC 2.7.11.11]
PRKX (505773): protein kinase, X-linked [K04345; EC 2.7.11.11]
GNAS (281793): SCG6 (secretogranin VI) isoform SCG6 precursor [K04632]
DCTN1 (511045): dynactin subunit 1 [K04648]
AVP (280728): vasopressin-neurophysin 2-copeptin preproprotein [K05242]
CREB1 (281713): cyclic AMP-responsive element-binding protein 1 [K05870]
NSF (504457): vesicle-fusing ATPase [K06027; EC 3.6.4.6]
RAB5A (539764): ras-related protein Rab-5A [K07887]
RAB5B (539150): ras-related protein Rab-5B [K07888]
RAB5C (613749): ras-related protein Rab-5C [K07889]
RAB11A (534708): ras-related protein Rab-11A [K07904]
RAB11B (532723): ras-related protein Rab-11B [K07905]
ADCY3 (535603): adenylate cyclase type 3 [K08043; EC 4.6.1.1]
ADCY6 (509936): adenylate cyclase type 6 [K08046; EC 4.6.1.1]
ADCY9 (525482): adenylate cyclase type 9 [K08049; EC 4.6.1.1]
CREB5 (534129): cyclic AMP-responsive element-binding protein 5 [K09047]
CREB3 (281715): cyclic AMP-responsive element-binding protein 3 [K09048]
CREB3L3 (513010): cyclic AMP-responsive element-binding protein 3-like protein 3 [K09048]
CREB3L1 (513105): cyclic AMP-responsive element-binding protein 3-like protein 1 [K09048]
CREB3L4 (529566): cyclic AMP-responsive element-binding protein 3-like protein 4 isoform X5 [K09048]
CREB3L2 (785086): cyclic AMP-responsive element-binding protein 3-like protein 2 [K09048]
AQP2 (539870): aquaporin-2 [K09865]
AQP4 (281008): aquaporin-4 isoform A [K09866]
AQP3 (780866): aquaporin-3 [K09876]
DYNC1H1 (537748): cytoplasmic dynein 1 heavy chain 1 [K10413]
DYNC2H1 (512287): cytoplasmic dynein 2 heavy chain 1 isoform X1 [K10414]
DYNC1I2 (526329): cytoplasmic dynein 1 intermediate chain 2 [K10415]
DYNC1I1 (613724): cytoplasmic dynein 1 intermediate chain 1 [K10415]
DYNC1LI1 (510330): cytoplasmic dynein 1 light intermediate chain 1 [K10416]
DYNC1LI2 (519789): cytoplasmic dynein 1 light intermediate chain 2 [K10416]
DYNC2LI1 (507311): cytoplasmic dynein 2 light intermediate chain 1 [K10417]
101902172: LOW QUALITY PROTEIN: dynein light chain 1, cytoplasmic [K10418]
101906513: dynein light chain 1, cytoplasmic-like [K10418]
107132260: dynein light chain 2, cytoplasmic-like [K10418]
107132896: dynein light chain 1, cytoplasmic-like [K10418]
DYNLL1 (404151): dynein light chain 1, cytoplasmic [K10418]
DYNLL2 (540369): dynein light chain 2, cytoplasmic [K10418]
784058: dynein light chain 1, cytoplasmic [K10418]
789121: dynein light chain 1, cytoplasmic [K10418]
DCTN2 (527201): dynactin subunit 2 [K10424]
DCTN4 (613489): dynactin subunit 4 [K10426]
DCTN5 (506441): dynactin subunit 5 [K10427]
DCTN6 (513751): dynactin subunit 6 [K10428]
ARHGDIB (327676): rho GDP-dissociation inhibitor 2 [K12462]
ARHGDIA (338054): rho GDP-dissociation inhibitor 1 [K12462]
ARHGDIG (613745): rho GDP-dissociation inhibitor 3 [K12462]
STX4 (508675): syntaxin-4 [K13502]
VAMP2 (282116): vesicle-associated membrane protein 2 [K13504]
